Pathway: Chlorocyclohexane and chlorobenzene degradation - Pseudomonas nunensis
KEGG pathway pnb00361
Organism: Pseudomonas nunensis (Prokaryotes > Bacteria > other Gammaproteobacteria > Pseudomonas)
Derived from the reference map by orthology, which does not show that the pathway is active here.
Only part of this genome's gene assignments is listed here.
Class: Metabolism > Xenobiotics biodegradation and metabolism

## Reactions
- Chloroacetic acid => Glycolate. Chloroacetic acid + H2O <=> Glycolate + Hydrochloric acid (R05287, EC 3.8.1.2). Catalysed by 2-haloacid dehalogenase: NK667_09905, NK667_16965.
- 4-Chlorocatechol => 3-Chloro-cis,cis-muconate. 4-Chlorocatechol + Oxygen <=> 3-Chloro-cis,cis-muconate (R04258, EC 1.13.11.1). Catalysed by catechol 1,2-dioxygenase: catA (NK667_09035).
- Tetrachlorocatechol => Tetrachloro-cis,cis-muconate. Tetrachlorocatechol + Oxygen <=> Tetrachloro-cis,cis-muconate (R09134, EC 1.13.11.1). Catalysed by catechol 1,2-dioxygenase: catA.
